# Integrated stress response (ISR) signaling pathway - Enterobacter chuandaensis
KEGG pathway echu04156
Organism: Enterobacter chuandaensis (Prokaryotes > Bacteria > Enterobacteria > Enterobacter)
Genes are placed on KEGG's reference pathway by orthology. The organism may not use every step.
Only part of this genome's gene assignments is listed here.
Class: Cellular Processes > Cell growth and death

Genes:
dnaK (RQP59_03820): molecular chaperone DnaK [K04043]
groL (RQP59_02220): chaperonin GroEL [K04077; EC 5.6.1.7]
groL (RQP59_24960): chaperonin GroEL [K04077; EC 5.6.1.7]
htpG (RQP59_05570): molecular chaperone HtpG [K04079]
